L-phenylalanine biosynthesis in Jiella endophytica

Class: Amino-acid biosynthesis. Proteins placed by automatic annotation (unreviewed entries).

Sub-pathway: phenylpyruvate from prephenate
Step 1 of 1: prephenate dehydratase (EC 4.2.1.51). Genes: E3C22_19005 (A0A4Y8RDC2)
  prephenate + H(+) = 3-phenylpyruvate + CO2 + H2O [RHEA:21648]
